Organism: Mycobacterium liflandii 128FXT. Proteins placed by automatic annotation (unreviewed entries).

Other members. Genes: efp (MULP_02985, L7V4I8)

Pathway: polypeptide chain elongation (protein biosynthesis) in Mycobacterium liflandii 128FXT.
